D-alanine biosynthesis in Peribacillus saganii

Class: Amino-acid biosynthesis. Proteins placed by automatic annotation (unreviewed entries).

Sub-pathway: D-alanine from L-alanine
Step 1 of 1: alanine racemase (EC 5.1.1.1). Genes: D0469_15045 (A0A372LKV2)
  L-alanine = D-alanine [RHEA:20249]
